Organism: Tetracentron sinense. Proteins placed by automatic annotation (unreviewed entries).

Sub-pathway: CTP from cytidine
Step 1 of 3: uridine/cytidine kinase (EC 2.7.1.48). Genes: HHK36_025046 (A0A834YKE1)
  uridine + ATP = UMP + ADP + H(+) [RHEA:16825]
  cytidine + ATP = CMP + ADP + H(+) [RHEA:24674]

Pathway: CTP biosynthesis via salvage pathway (pyrimidine metabolism) in Tetracentron sinense.
